MapMan bin: Chromatin organisation > nucleosome remodeling > ISWI chromatin remodeling complexes
Species: Lactuca sativa
Database: MapMan bin assignment (PLAZA 5.0)
Identifier: 12.4.2
Parent bin: Chromatin organisation > nucleosome remodeling
Child terms with annotated genes: Chromatin organisation > nucleosome remodeling > ISWI chromatin remodeling complexes > shared ATPase component (CHR11/CHR17) (1); Chromatin organisation > nucleosome remodeling > ISWI chromatin remodeling complexes > ISWI-CDM complex (4); Chromatin organisation > nucleosome remodeling > ISWI chromatin remodeling complexes > ISWI-CRA complex (4); Chromatin organisation > nucleosome remodeling > ISWI chromatin remodeling complexes > ISWI-CDD complex (10)

Chromatin organisation > nucleosome remodeling > ISWI chromatin remodeling complexes > shared ATPase component (CHR11/CHR17) (1):
Lsat_1_v5_gn_5_52080

Chromatin organisation > nucleosome remodeling > ISWI chromatin remodeling complexes > ISWI-CDM complex (4):
- Lsat_1_v5_gn_3_46821
- Lsat_1_v5_gn_4_71701
- Lsat_1_v5_gn_6_71181
- Lsat_1_v5_gn_1_61921

Chromatin organisation > nucleosome remodeling > ISWI chromatin remodeling complexes > ISWI-CRA complex (4):
- Lsat_1_v5_gn_4_92081
- Lsat_1_v5_gn_5_180820
- Lsat_1_v5_gn_7_22781
- Lsat_1_v5_gn_8_133600

Chromatin organisation > nucleosome remodeling > ISWI chromatin remodeling complexes > ISWI-CDD complex (10):
- Lsat_1_v5_gn_5_69540
- Lsat_1_v5_gn_5_25121
- Lsat_1_v5_gn_2_42260
- Lsat_1_v5_gn_3_56760
- Lsat_1_v5_gn_1_11441
- Lsat_1_v5_gn_1_41660
- Lsat_1_v5_gn_4_153060
- Lsat_1_v5_gn_1_49141
- Lsat_1_v5_gn_5_15721
- Lsat_1_v5_gn_5_18560
